Organism: Petunia axillaris
Source: MapMan bin assignment (PLAZA 5.0)

Genes assigned to this bin (17):
Peaxi162Scf00013g00332, Peaxi162Scf00017g02520, Peaxi162Scf00039g00298, Peaxi162Scf00060g02215, Peaxi162Scf00060g02217, Peaxi162Scf00081g00088, Peaxi162Scf00219g00078, Peaxi162Scf00219g00712, Peaxi162Scf00219g00714, Peaxi162Scf00219g00716, Peaxi162Scf00219g00718, Peaxi162Scf00219g00719, Peaxi162Scf00274g00624, Peaxi162Scf00421g00827, Peaxi162Scf00438g00822, Peaxi162Scf00438g00830, Peaxi162Scf00449g00013

MapMan bin: Phytohormone action > signalling peptides > CRP (cysteine-rich-peptide) category > GASA/GAST-peptide activity > GASA-precursor polypeptide
Identifier: 11.10.2.1.1
Parent bin: Phytohormone action > signalling peptides > CRP (cysteine-rich-peptide) category > GASA/GAST-peptide activity
